Reactions with no subsystem in Aspergillus niger (part 5 of 8)
Subsystem of Anig_draft (panAsp-GEM), a genome-scale metabolic model of Aspergillus niger. It holds 1493 reactions and 1066 genes.

- Aurasperone B => 2 Water + Aurasperone A in the cytoplasm. Dehydration of Aurasperone B to Aurasperone A, no gene assigned.
- Aurasperone B => 2 Water + Fonsecinone A in the cytoplasm. Dehydration of Aurasperone B to Fonsecinone A, no gene assigned.
- Aurasperone B => Water + Recycled fonsecinone C in the cytoplasm. Dehydration of Aurasperone B to Fonsecinone C isomer, no gene assigned.
- Aurasperone B => Water + Recycled fonsecinone B in the cytoplasm. Dehydration of Aurasperone B to Fonsecinone B isomer, no gene assigned.
- Aurasperone B => 2 Water + Asperpyrone B in the cytoplasm. Dehydration of Aurasperone B to Asperpyrone B, no gene assigned.
- Aurasperone B => 2 Water + Asperpyrone C in the cytoplasm. Dehydration of Aurasperone B to Asperpyrone C, no gene assigned.
- S-Adenosyl-L-methionine + YWA1 => S-Adenosyl-L-homocysteine + Fonsecin in the cytoplasm. Methylation of ywa1, no gene assigned.
- YWA1 => Water + Norrubrofusarin in the cytoplasm. Dehydration of ywa1, no gene assigned.
- S-Adenosyl-L-methionine + Norrubrofusarin => S-Adenosyl-L-homocysteine + Rubrofusarin in the cytoplasm. Methylation of Norrubrofusarin, no gene assigned.
- S-Adenosyl-L-methionine + Rubrofusarin => S-Adenosyl-L-homocysteine + Rubrofusarin B in the cytoplasm. Methylation of Rubrofusarin, no gene assigned.
- Common intermediate in naphtha-gamma-pyrone and melanine synthesis <=> Cyclization product of SMINT1; Isomer to YWA1 in the cytoplasm. Cyclization to SMINT2, no gene assigned.
- Water + Common intermediate in naphtha-gamma-pyrone and melanine synthesis => Acetoacetate + 1,3,6,8-Tetrahydroxynaphthalene in the cytoplasm. Polyketide chain shortening, encoded by 1181450.
- Acetyl coenzyme A + 9 Malonyl coenzyme A + NADPH + Oxygen => 9 Carbon dioxide + 10 Coenzyme A + 3 Water + NADP+ + Non-methylated TAN-1612 in the cytoplasm. PKS for the production of TAN-1612, encoded by 1157820 and 39114 and 1181727.
- S-Adenosyl-L-methionine + Non-methylated TAN-1612 => S-Adenosyl-L-homocysteine + TAN-1612 in the cytoplasm. Methylation to TAN-1612, encoded by 1125851.
- Acetyl coenzyme A + 9 Malonyl coenzyme A => 9 Carbon dioxide + 10 Coenzyme A + Water + Alternative product in AdaC knockout in the cytoplasm. PKS AdaA with AdaC KO, encoded by 1157820 and 39114.
- Alternative product in AdaC knockout => Carbon dioxide + Decarboxylated alternative product in AdaC knockout in the cytoplasm. Decarboxylation to alternative product in AdaC KO, encoded by 1157820 or 39114.
- Acetyl coenzyme A + 5 Malonyl coenzyme A + 2 NADPH + S-Adenosyl-L-methionine => 5 Carbon dioxide + 6 Coenzyme A + Water + 2 NADP+ + S-Adenosyl-L-homocysteine + FK17-P2a in the cytoplasm. Formation of FK17-P2a, encoded by 1131969 and 44612.
- NADPH + Oxygen + FK17-P2a => 2 Water + NADP+ + Azanigerone E in the cytoplasm. Hydroxylationa and cyclization of FK17-P2a, encoded by 1144603.
- Acetyl coenzyme A + 2 Malonyl coenzyme A + 4 NADPH + 2 S-Adenosyl-L-methionine + Azanigerone E => 2 Carbon dioxide + 3 Coenzyme A + 2 Water + 4 NADP+ + 2 S-Adenosyl-L-homocysteine + Azanigerone B in the cytoplasm. Synthesis of the 2,4-dimethylhexanoyl chain and attachement to azanigerone E, encoded by 1116400 and 1212523 and 1114200.
- NADPH + Oxygen + Azanigerone B => Water + NADP+ + Azanigerone C in the cytoplasm. Oxidation of Azanigerone B to Azanigerone C, encoded by 1116683 and 1104661.
- NAD+ + NADPH + Oxygen + Azanigerone C => Acetaldehyde + Water + NADH + NADP+ + Azanigerone A in the cytoplasm. Oxidative cleavage of the sidechain of Azanigerone C, encoded by 1180995 and 1118870.
- Ammonium + Azanigerone A => Intracellular protons + Water + Azanigerone D in the cytoplasm. Formation of Azanigerone D by reaction of Azanigerone A with NH4, no gene assigned.
- Acetyl coenzyme A + N5-hydroxy-L-ornithine => Coenzyme A + N5-Acetyl-N5-hydroxy-L-ornithine in the cytoplasm. N-hydroxyornithine acetyltransferase (EC 2.3.1.-), encoded by 1214706.
- 3 ATP + 3 Glycine + 3 N5-Acetyl-N5-hydroxy-L-ornithine => 3 AMP + 3 Water + 3 Pyrophosphate + Ferrichrome (no iron bound); Deferrichrome in the cytoplasm. Ferrichrome synthetase, encoded by 1128503 or 1148979.
- Acetyl coenzyme A + 2 Malonyl coenzyme A => 2 Carbon dioxide + 3 Coenzyme A + Triacetate lactone in the cytoplasm. Type III PKS, encoded by 54712.
- Acetyl coenzyme A + 3 Malonyl coenzyme A => 3 Carbon dioxide + 4 Coenzyme A + Tetraacetic acid lactone in the cytoplasm. Type III PKS, encoded by 54712.
- Acetyl coenzyme A + (S)-Malate + 2 Malonyl coenzyme A => 2 Carbon dioxide + 3 Coenzyme A + Carlosic acid in the cytoplasm. caaA PKS, encoded by 1128684 and 1103501.
- Carlosic acid => Carbon dioxide + Demethyl-decarboxy agglomerin F in the cytoplasm. Decarboxylation of carlosic acid, encoded by 1120154.
- Oxygen + Demethyl-decarboxy agglomerin F => Demethyl agglomerin F in the cytoplasm. Dioxigenation of decarboxylated carlosic acid, encoded by 178804.
- Acetyl coenzyme A + 3 Malonyl coenzyme A + 2 S-Adenosyl-L-methionine => 3 Carbon dioxide + 4 Coenzyme A + 2 S-Adenosyl-L-homocysteine + 2,4-dihydroxy-3,5,6-trimethylbenzaldehyde in the cytoplasm. DtbA PKS, encoded by 1139476.
- Water + NAD+ + Vanillin <=> NADH + Vanillate in the cytoplasm. vanillin dehydrogenase (EC 1.2.1.67), encoded by 1161846.
- Vanillate => Carbon dioxide + Guaiacol in the cytoplasm. vanillate decarboxylase, encoded by 1110969 and 1159512.
- Guaiacol + NADPH + Oxygen => Catechol + Formaldehyde + Water + NADP+ in the cytoplasm. S-adenosyl-L-methionine:catechol O-methyltransferase (EC 2.1.1.6), encoded by 1111977 or 1159558.
- Methanol + NAD+ <=> Formaldehyde + NADH in the cytoplasm. Alcohol dehydrogenase (EC 1.1.1.1), encoded by 1141976 or 1148178 or 1144118 or 1151044 or 1118068 or 42017 or 1155201 or 1106009 or 1129697 or 1114931 or 1145242 or 1104743 or 1129833 or 1148245 or 1147068 or 1178899 or 1144466.
- Citrate <=> cis-Aconitate + Water in the cytoplasm. Aconitate hydratase (EC 4.2.1.3), no gene assigned.
- cis-Aconitate + Water <=> Isocitrate in the cytoplasm. Aconitate hydratase (EC 4.2.1.3), no gene assigned.
- L-Aspartate + ATP + L-Citrulline => AMP + Argininosuccinate + Pyrophosphate in the cytoplasm. Argininosuccinate synthase (EC 6.3.4.5), encoded by 1165857 or 1160742.
- L-Aspartate + ATP => ADP + 4-Phospho-L-aspartate in the cytoplasm. Aspartate kinase (EC 2.7.2.4), encoded by 1169710.
- 4-Phospho-L-aspartate + NADPH => L-Aspartate 4-semialdehyde + NADP+ + Orthophosphate in the cytoplasm. Aspartic beta semi-aldehyde dehydrogenase, aspartate semialdehyde dehydrogenase (EC 1.2.1.11), encoded by 1145418.
- L-Aspartate 4-semialdehyde + NADH <=> L-Homoserine + NAD+ in the cytoplasm. Homoserine dehydrogenase I (EC 1.1.1.3), encoded by 138257.
- ATP + L-Homoserine => ADP + O-Phospho-L-homoserine in the cytoplasm. Homoserine kinase (EC 2.7.1.39), encoded by 1037649.
- Water + O-Phospho-L-homoserine => Orthophosphate + L-Threonine in the cytoplasm. Threonine synthase (EC 4.2.3.1), encoded by 1125362.
- L-Threonine => Ammonia + 2-Oxobutanoate in the cytoplasm. Threonine dehydratase (EC 4.3.1.19), encoded by 1118904 or 1143638.
- ATP + L-Threonine + Aminoacyl-tRNA (Thr) => AMP + Pyrophosphate + Aminoacyl-tRNA (Thr) loaded in the cytoplasm. Aminoacyl-tRNA synthetase (Thr), encoded by 1165226.
- L-Aspartate => beta-Alanine + Carbon dioxide in the cytoplasm. Aspartate alpha-decarboxylase (EC 4.1.1.11), encoded by 1119507.
- ATP + beta-Alanine + (R)-Pantoate => AMP + (R)-Pantothenate + Pyrophosphate in the cytoplasm. Pantoate-B-alanine ligase (EC 6.3.2.1), encoded by 1141511.
- ATP + (R)-Pantothenate => D-4'-Phosphopantothenate + ADP in the cytoplasm. Pantothenate kinase (EC 2.7.1.33), encoded by 1121650.
- L-Aspartate + Oxygen => Hydrogen peroxide + Iminoaspartate in the cytoplasm. L-aminoacid oxidase (EC 1.4.3.16), no gene assigned.
- L-Aspartate + ATP + Aminoacyl-tRNA (Asp) => AMP + Pyrophosphate + Aminoacyl-tRNA (Asp) loaded in the cytoplasm. Aminoacyl-tRNA synthetase (Asp), encoded by 1144867 or 1143978 or 1129662 or 1121897.
- NADPH + Oxygen + L-Ornithine => Water + NADP+ + N5-hydroxy-L-ornithine in the cytoplasm. L-ornithine N5-monooxygenase (NADPH) (EC 1.14.13.195), encoded by 1153811.
- L-Ornithine => Carbon dioxide + Putrescine in the cytoplasm. Ornithine decarboxylase (EC 4.1.1.17), encoded by 1113665.
- ATP + Carbon dioxide + Water + Urea => ADP + Orthophosphate + Urea-1-carboxylate in the cytoplasm. Urea carboxylase (EC 6.3.4.6), encoded by 1177818.
- Water + Urea-1-carboxylate => 2 Carbon dioxide + 2 Ammonia in the cytoplasm. Allophanate hydrolase (EC 3.5.1.54), encoded by 1104788.
- Water + Urea => Carbon dioxide + 2 Ammonia in the cytoplasm. urease (EC 3.5.1.5), encoded by 1107471 or 204505.
- L-Arginine + ATP + Aminoacyl-tRNA (Arg) => AMP + Pyrophosphate + Aminoacyl-tRNA (Arg) loaded in the cytoplasm. Aminoacyl-tRNA synthetase (Arg), encoded by 1086696.
- Water + IMP + NAD+ <=> NADH + Xanthosine 5'-phosphate in the cytoplasm. Inosine-5'-monophosphate dehydrogenase (EC 1.1.1.205), encoded by 1186364.
- Water + Xanthosine 5'-phosphate => Orthophosphate + Xanthosine in the cytoplasm. 5'-nucleotidase (EC 3.1.3.5), encoded by 1132808.
- Water + IMP => Inosine + Orthophosphate in the cytoplasm. 5'-nucleotidase (EC 3.1.3.5), encoded by 1132808.
- Water + Inosine => Hypoxanthine + D-Ribose in the cytoplasm. Purine nucleosidase/purine nucleoside hydrolase (EC 3.2.2.1), encoded by 1180582.
- Hypoxanthine + 5-Phospho-alpha-D-ribose 1-diphosphate => IMP + Pyrophosphate in the cytoplasm. Hypoxanthine phosphoribosyltransferase (EC 2.4.2.8), encoded by 40535.
- Water + IMP => Hypoxanthine + D-Ribose 5-phosphate in the cytoplasm. purine nucleosidase (EC 3.2.2.1), encoded by 1180582.
- ATP + Inosine => ADP + IMP in the cytoplasm. Inosine kinase (EC 2.7.1.73), no gene assigned.
- D-erythro-1-(Imidazol-4-yl)glycerol 3-phosphate => Water + 3-(Imidazol-4-yl)-2-oxopropyl phosphate in the cytoplasm. Imidazoleglycerol-phosphate dehydratase (EC 4.2.1.19), encoded by 1223852.
- 5-Phospho-alpha-D-ribose 1-diphosphate + Uracil => Pyrophosphate + UMP in the cytoplasm. UPRTase, uracil phosphoribosyltransferase (furA) (EC 2.4.2.9), encoded by 1174323 or 1223960 or 1183143 or 1165669.
- 5-Phospho-alpha-D-ribose 1-diphosphate + Xanthine => Pyrophosphate + Xanthosine 5'-phosphate in the cytoplasm. Xanthine-guanine phosphoribosyltransferase (EC 2.4.2.22), encoded by 40535.
- Water + 5-Phospho-alpha-D-ribose 1-diphosphate => Orthophosphate + D-ribose 1,5-bisphosphate in the cytoplasm. Non Enz, no gene assigned.
- Water + D-ribose 1,5-bisphosphate => Orthophosphate + D-Ribose 1-phosphate in the cytoplasm. Non Enz, no gene assigned.
- Octadecadienoyl-[acyl-carrier protein] + Water => Acyl-carrier protein + Octadecadienoate; Linoleic acid + Intracellular protons in the cytoplasm. Acyl-ACP-hydrolase (EC 3.1.2.14), no gene assigned.
- Octadecenoyl-[acyl-carrier protein] + Water => Acyl-carrier protein + Octadecenoate; Oleic acid in the cytoplasm. Acyl-ACP-hydrolase (EC 3.1.2.14), no gene assigned.
- Octadecanoyl-[acyl-carrier protein] + Water => Acyl-carrier protein + Stearate in the cytoplasm. Acyl-ACP-hydrolase (EC 3.1.2.14), no gene assigned.
- Hexadecanoyl-[acyl-carrier protein] + Malonyl-[acyl-carrier protein] + 2 NADPH => Acyl-carrier protein + Octadecanoyl-[acyl-carrier protein] + Carbon dioxide + Water + 2 NADP+ in the cytoplasm. Fatty-acid synthase (EC 2.3.1.85), encoded by 1119537 and 1126366 and 1096615 and 1086164.
- Hexadecanoyl-[acyl-carrier protein] + NADH + Oxygen => Palmitoyl-[acyl-carrier protein] + 2 Water + NAD+ in the cytoplasm. C160-CoA 9-desaturase (EC 1.14.19.1), encoded by 1105289.
- Palmitoyl-[acyl-carrier protein] + NADH + Oxygen => Hexadecadienoyl-[acyl-carrier protein] + 2 Water + NAD+ in the cytoplasm. C160-CoA 12-desaturase (EC 1.14.19.3), encoded by 1144417.
- Hexadecadienoyl-[acyl-carrier protein] + Water => Acyl-carrier protein + Hexadecadienoate in the cytoplasm. Acyl-ACP-hydrolase (EC 3.1.2.14), no gene assigned.
- Palmitoyl-[acyl-carrier protein] + Water => Acyl-carrier protein + Hexadecenoate; Palmitoleic acid in the cytoplasm. Acyl-ACP-hydrolase (EC 3.1.2.14), no gene assigned.
- Hexadecanoyl-[acyl-carrier protein] + Water => Acyl-carrier protein + Palmitate in the cytoplasm. Acyl-ACP-hydrolase (EC 3.1.2.14), no gene assigned.
- Tetradecanoyl-[acyl-carrier protein] + Malonyl-[acyl-carrier protein] + 2 NADPH => Acyl-carrier protein + Hexadecanoyl-[acyl-carrier protein] + Carbon dioxide + Water + 2 NADP+ in the cytoplasm. Fatty-acid synthase (EC 2.3.1.85), encoded by 1119537 and 1126366 and 1096615 and 1086164.
- Tetradecanoyl-[acyl-carrier protein] + NADH + Oxygen => Tetradecenoyl-[acyl-carrier protein] + 2 Water + NAD+ in the cytoplasm. C160-CoA 9-desaturase (EC 1.14.19.1), encoded by 1105289.
- Tetradecenoyl-[acyl-carrier protein] + Water => Acyl-carrier protein + Tetradecenoate in the cytoplasm. Acyl-ACP-hydrolase (EC 3.1.2.14), no gene assigned.
- Tetradecanoyl-[acyl-carrier protein] + Water => Acyl-carrier protein + Myristic acid in the cytoplasm. Acyl-ACP-hydrolase (EC 3.1.2.14), no gene assigned.
- Pentadecanoic acid-[acyl-carrier protein] + Malonyl-[acyl-carrier protein] + 2 NADPH => Acyl-carrier protein + Heptadecanoic acid-[acyl-carrier protein] + Carbon dioxide + Water + 2 NADP+ in the cytoplasm. Fatty-acid synthase (EC 2.3.1.85), encoded by 1126366 and 1096615 and 1086164.
- Pentadecanoic acid-[acyl-carrier protein] + Water => Acyl-carrier protein + Pentadecanoate in the cytoplasm. Acyl-ACP-hydrolase (EC 3.1.2.14), no gene assigned.
- Tridecanoyl-[acyl-carrier protein] + Malonyl-[acyl-carrier protein] + 2 NADPH => Acyl-carrier protein + Pentadecanoic acid-[acyl-carrier protein] + Carbon dioxide + Water + 2 NADP+ in the cytoplasm. Fatty-acid synthase (EC 2.3.1.85), encoded by 1126366 and 1096615 and 1086164.
- Undecanoyl-[acyl-carrier protein] + Malonyl-[acyl-carrier protein] + 2 NADPH => Acyl-carrier protein + Tridecanoyl-[acyl-carrier protein] + Carbon dioxide + Water + 2 NADP+ in the cytoplasm. Fatty-acid synthase (EC 2.3.1.85), encoded by 1126366 and 1096615 and 1086164.
- Nonanoyl-[acyl-carrier protein] + Malonyl-[acyl-carrier protein] + 2 NADPH => Acyl-carrier protein + Undecanoyl-[acyl-carrier protein] + Carbon dioxide + Water + 2 NADP+ in the cytoplasm. Fatty-acid synthase (EC 2.3.1.85), encoded by 1126366 and 1096615 and 1086164.
- Heptanoyl-[acyl-carrier protein] + Malonyl-[acyl-carrier protein] + 2 NADPH => Acyl-carrier protein + Nonanoyl-[acyl-carrier protein] + Carbon dioxide + Water + 2 NADP+ in the cytoplasm. Fatty-acid synthase (EC 2.3.1.85), encoded by 1126366 and 1096615 and 1086164.
- Pentanoyl-[acyl-carrier protein] + Malonyl-[acyl-carrier protein] + 2 NADPH => Acyl-carrier protein + Heptanoyl-[acyl-carrier protein] + Carbon dioxide + Water + 2 NADP+ in the cytoplasm. Fatty-acid synthase (EC 2.3.1.85), encoded by 1126366 and 1096615 and 1086164.
- Malonyl-[acyl-carrier protein] + 2 NADPH + Propanoyl-[acyl-carrier protein] => Acyl-carrier protein + Pentanoyl-[acyl-carrier protein] + Carbon dioxide + Water + 2 NADP+ in the cytoplasm. Fatty-acid synthase (EC 2.3.1.85), encoded by 1126366 and 1096615 and 1086164.
- Butanoyl-[acyl-carrier protein] + Malonyl-[acyl-carrier protein] + 2 NADPH => Acyl-carrier protein + Hexanoyl-[acyl-carrier protein] + Carbon dioxide + Water + 2 NADP+ in the cytoplasm. Fatty-acid synthase (EC 2.3.1.85), encoded by 1126366 and 1096615 and 1086164.
- Hexanoyl-[acyl-carrier protein] + Malonyl-[acyl-carrier protein] => Acyl-carrier protein + 3-oxooctanoyl-[acyl-carrier protein] + Carbon dioxide in the cytoplasm. 3-oxoacyl-[acyl-carrier-protein] synthase (EC 2.3.1.41), encoded by 1143049 or 1113930.
- 3-oxooctanoyl-[acyl-carrier protein] + NADPH => 3-hydroxyoctanoyl-[acyl-carrier protein] + NADP+ in the cytoplasm. 3-oxoacyl-[acyl-carrier-protein] reductase (EC 1.1.1.100), encoded by 1148430 or 1215111 or 1145782 or 1146328 or 172555 or 1027809 or 1147681 or 1117689 or 1147492 or 1115657.
- 3-hydroxyoctanoyl-[acyl-carrier protein] => Oct-2-enoyl-[acyl-carrier protein] + Water in the cytoplasm. Fatty-acid synthase (EC 2.3.1.85), encoded by 1126366 and 1096615 and 1086164.
- Oct-2-enoyl-[acyl-carrier protein] + NADPH => Octanoyl-[acyl-carrier protein] + NADP+ in the cytoplasm. Enoyl-ACP reductase (EC 1.3.1.9), encoded by 1181034 or 1187201 or 1144124.
- Octanoyl-[acyl-carrier protein] + Malonyl-[acyl-carrier protein] => Acyl-carrier protein + 3-oxodecanoyl-[acyl-carrier protein] + Carbon dioxide in the cytoplasm. 3-oxoacyl-[acyl-carrier-protein] synthase (EC 2.3.1.41), encoded by 1143049 or 1113930.
- 3-oxodecanoyl-[acyl-carrier protein] + NADPH => 3-hydroxydecanoyl-[acyl-carrier protein] + NADP+ in the cytoplasm. 3-oxoacyl-[acyl-carrier-protein] reductase (EC 1.1.1.100), encoded by 1148430 or 1215111 or 1145782 or 1146328 or 172555 or 1027809 or 1147681 or 1117689 or 1147492 or 1115657.
- 3-hydroxydecanoyl-[acyl-carrier protein] => Dec-2-enoyl-[acyl-carrier protein] + Water in the cytoplasm. Fatty-acid synthase (EC 2.3.1.85), encoded by 1126366 and 1096615 and 1086164.
- Dec-2-enoyl-[acyl-carrier protein] + NADPH => Decanoyl-[acyl-carrier protein] + NADP+ in the cytoplasm. Enoyl-ACP reductase (EC 1.3.1.9), encoded by 1181034 or 1187201 or 1144124.
- Decanoyl-[acyl-carrier protein] + Malonyl-[acyl-carrier protein] => Acyl-carrier protein + 3-oxododecanoyl-[acyl-carrier protein] + Carbon dioxide in the cytoplasm. 3-oxoacyl-[acyl-carrier-protein] synthase (EC 2.3.1.41), encoded by 1143049 or 1113930.
- 3-oxododecanoyl-[acyl-carrier protein] + NADPH => 3-hydroxydodecanoyl-[acyl-carrier protein] + NADP+ in the cytoplasm. 3-oxoacyl-[acyl-carrier-protein] reductase (EC 1.1.1.100), encoded by 1148430 or 1215111 or 1145782 or 1146328 or 172555 or 1027809 or 1147681 or 1117689 or 1147492 or 1115657.
- 3-hydroxydodecanoyl-[acyl-carrier protein] => Dodec-2-enoyl-[acyl-carrier protein] + Water in the cytoplasm. Fatty-acid synthase (EC 2.3.1.85), encoded by 1126366 and 1096615 and 1086164.
- Dodec-2-enoyl-[acyl-carrier protein] + NADPH => Dodecanoyl-[acyl-carrier protein] + NADP+ in the cytoplasm. Enoyl-ACP reductase (EC 1.3.1.9), encoded by 1181034 or 1187201 or 1144124.
- Dodecanoyl-[acyl-carrier protein] + Malonyl-[acyl-carrier protein] + 2 NADPH => Acyl-carrier protein + Tetradecanoyl-[acyl-carrier protein] + Carbon dioxide + Water + 2 NADP+ in the cytoplasm. Fatty-acid synthase (EC 2.3.1.85), encoded by 1119537 and 1126366 and 1096615 and 1086164.
- Dodecanoyl-[acyl-carrier protein] + Water => Acyl-carrier protein + Dodecanoate in the cytoplasm. Acyl-ACP-hydrolase (EC 3.1.2.14), no gene assigned.
- Decanoyl-[acyl-carrier protein] + Malonyl-[acyl-carrier protein] + 2 NADPH => Acyl-carrier protein + Dodecanoyl-[acyl-carrier protein] + Carbon dioxide + Water + 2 NADP+ in the cytoplasm. Fatty-acid synthase (EC 2.3.1.85), encoded by 1126366 and 1096615 and 1086164.
- Decanoyl-[acyl-carrier protein] + Water => Acyl-carrier protein + Decanoate in the cytoplasm. Acyl-ACP-hydrolase (EC 3.1.2.14), no gene assigned.
- ATP + Decanoate + Coenzyme A => AMP + Decanoyl-CoA + Pyrophosphate in the cytoplasm. Acyl-CoA synthetase (EC 6.2.1.3), encoded by 1159779.
- Octanoyl-[acyl-carrier protein] + Malonyl-[acyl-carrier protein] + 2 NADPH => Acyl-carrier protein + Decanoyl-[acyl-carrier protein] + Carbon dioxide + Water + 2 NADP+ in the cytoplasm. Fatty-acid synthase (EC 2.3.1.85), encoded by 1126366 and 1096615 and 1086164.
- Octanoyl-[acyl-carrier protein] + Water => Acyl-carrier protein + Octanoate + Intracellular protons in the cytoplasm. Acyl-ACP-hydrolase (EC 3.1.2.14), no gene assigned.
- Hexanoyl-[acyl-carrier protein] + Malonyl-[acyl-carrier protein] + 2 NADPH => Acyl-carrier protein + Octanoyl-[acyl-carrier protein] + Carbon dioxide + Water + 2 NADP+ in the cytoplasm. Fatty-acid synthase (EC 2.3.1.85), encoded by 1126366 and 1096615 and 1086164.
- Hexanoyl-[acyl-carrier protein] + Water => Acyl-carrier protein + Hexanoate in the cytoplasm. Acyl-ACP-hydrolase (EC 3.1.2.14), no gene assigned.
- ATP + Hexanoate + Coenzyme A => AMP + Hexanoyl-CoA + Pyrophosphate in the cytoplasm. Acyl-CoA synthetase (EC 6.2.1.3), encoded by 1159779.
- Butanoyl-[acyl-carrier protein] + Water => Acyl-carrier protein + Butanoate in the cytoplasm. Acyl-ACP-hydrolase (EC 3.1.2.14), no gene assigned.
- ATP + Butanoate + Coenzyme A => AMP + Butanoyl-CoA + Pyrophosphate in the cytoplasm. Acyl-CoA synthetase (EC 6.2.1.3), encoded by 1159779.
- 3-oxohexanoyl-[acyl-carrier protein] + NADPH => 3-hydroxyhexanoyl-[acyl-carrier protein] + NADP+ in the cytoplasm. 3-oxoacyl-[acyl-carrier-protein] reductase (EC 1.1.1.100), encoded by 1148430 or 1215111 or 1145782 or 1146328 or 172555 or 1027809 or 1147681 or 1117689 or 1147492 or 1115657.
- 3-hydroxyhexanoyl-[acyl-carrier protein] => Hex-2-enoyl-[acyl-carrier protein] + Water in the cytoplasm. Fatty-acid synthase (EC 2.3.1.85), encoded by 1126366 and 1096615 and 1086164.
- Hex-2-enoyl-[acyl-carrier protein] + NADPH => Hexanoyl-[acyl-carrier protein] + NADP+ in the cytoplasm. Enoyl-ACP reductase (EC 1.3.1.9), encoded by 1181034 or 1187201 or 1144124.
- 3-oxotetradecanoyl-[acyl-carrier protein] + NADPH => 3-hydroxytetradecanoyl-[acyl-carrier protein] + Intracellular protons + NADP+ in the cytoplasm. 3-oxoacyl-[acyl-carrier-protein] reductase (EC 1.1.1.100), encoded by 1148430 or 1215111 or 1145782 or 1146328 or 1151576 or 172555 or 1182732 or 1027809 or 1147681 or 1117689 or 1222713 or 1147492 or 1115657.
- 3-hydroxytetradecanoyl-[acyl-carrier protein] => Tetradec-2-enoyl-[acyl-carrier protein] + 2 Intracellular protons + Water in the cytoplasm. Long chain beta-hydroxypalmitoyl thioester dehydratase (EC 4.2.1.61), encoded by 1119537.
- 3 Malonyl coenzyme A + 4 NADPH => 2 Carbon dioxide + 2 Coenzyme A + 2 Water + 4 NADP+ + 6-Carboxyhexanoyl-CoA in the cytoplasm. B-ketoacyl-ACP synthase (c10,0), fatty acyl CoA synthase (EC 2.3.1.85, 2.3.1.41, 1.1.1.100, 4.2.1.61, 6.3.4.1, 6.4.1.2), no gene assigned.
- 3 Malonyl coenzyme A => 3 Carbon dioxide + 3 Coenzyme A + Triacetate lactone in the cytoplasm. Type III PKS, encoded by 54712.
- 4 Malonyl coenzyme A => 4 Carbon dioxide + 4 Coenzyme A + Tetraacetic acid lactone in the cytoplasm. Type III PKS, encoded by 54712.
- 7 Malonyl coenzyme A + NAD+ + S-Adenosyl-L-methionine => 7 Carbon dioxide + 7 Coenzyme A + Water + NADH + S-Adenosyl-L-homocysteine + Funalenone in the cytoplasm. Funalenone production, encoded by 1129953 and 1148661 and 206127.
- 2-(3-Carboxy-3-aminopropyl)-L-histidine + Water + S-Adenosyl-L-methionine => 2-[3-Carboxy-3-(methylammonio)propyl]-L-histidine + S-Adenosyl-L-homocysteine in the cytoplasm. Diphthine synthase (EC 2.1.1.98), encoded by 1101728.
- GTP + NADPH + S-Adenosyl-L-methionine => Deoxyadenosine + L-Methionine + NADP+ + (8S)-3',8-cyclo-7,8-dihydroguanosine 5'-triphosphate in the cytoplasm. GTP 3',8-cyclase (EC 4.1.99.22), encoded by 1147518.
- (8S)-3',8-cyclo-7,8-dihydroguanosine 5'-triphosphate => Pyrophosphate + Precursor Z in the cytoplasm. (8S)-3',8-cyclo-7,8-dihydroguanosine 5'-triphosphate lyase (EC 4.6.1.17), encoded by 1180569 and 1147518.
- Precursor Z => Molybdopterin in the cytoplasm. Thiocarboxylated molybdopterin synthase:cyclic pyranopterin phosphate sulfurtransferase (EC 2.8.1.12), encoded by 1154223 and 1131061 and 1156507.
- Molybdopterin + Molybdän => Molybdenum cofactor in the cytoplasm. r2331, encoded by 1117695.
- Deoxyadenosine + Water => Deoxyinosine + Ammonia in the cytoplasm. Adenine deaminase/adenosine deaminase (EC 3.5.4.4), encoded by 1184284 or 1108237.
- Oxygen + L-Tryptophan => L-Formylkynurenine in the cytoplasm. Indoleamine 2,3-dioxygenases, Tryptophan 2,3-dioxygenase (EC 1.13.11.11), encoded by 1082433.
- L-Formylkynurenine + Water => Formate + L-Kynurenine in the cytoplasm. Kynurenine formamidase (formamidase) (EC 3.5.1.49), encoded by 1223296.
- Water + L-Kynurenine => L-Alanine + Anthranilate in the cytoplasm. Kynureninase (EC 3.7.1.3), encoded by 1189522 or 177364.
- L-Kynurenine + NADPH + Oxygen => Water + 3-Hydroxykynurenine + NADP+ in the cytoplasm. Kynurenine 3-monooxygenase (EC 1.14.13.9), encoded by 1126165 or 1156307.
- Water + 3-Hydroxykynurenine => L-Alanine + 3-Hydroxyanthranilate in the cytoplasm. Kynureninase (EC 3.7.1.3), encoded by 1189522 or 177364.
- ATP + L-Tryptophan + Aminoacyl-tRNA (Trp) => AMP + Pyrophosphate + Aminoacyl-tRNA (Trp) loaded in the cytoplasm. Aminoacyl-tRNA synthetase (Trp), encoded by 184680 or 1081809.
- 5,10-Methylenetetrahydrofolate + NADPH <=> 5-Methyltetrahydrofolate + NADP+ in the cytoplasm. Methylenetetrahydrofolate reductase (NADPH) (EC 1.5.1.20), encoded by 1124366.
- ATP + Glycine + Aminoacyl-tRNA (Gly) => AMP + Pyrophosphate + Aminoacyl-tRNA (Gly) loaded in the cytoplasm. Aminoacyl-tRNA synthetase (Gly), encoded by 1147801.
- Adenosine + ATP => ADP + AMP in the cytoplasm. Adenosine kinase (EC 2.7.1.20), encoded by 1147250.
- Oxalate => Carbon dioxide + Formate in the cytoplasm. Oxalate decarboxylase (EC 4.1.1.2), encoded by 1181920.
- 3-Phospho-D-glycerate + NAD+ <=> NADH + 3-Phosphonooxypyruvate in the cytoplasm. Phosphoglycerate dehydrogenase (EC 1.1.1.95), encoded by 1124003 or 1109200.
- Chorismate <=> Prephenate in the cytoplasm. Chorismate mutase (EC 5.4.99.5), encoded by 1099877.
- Prephenate => Carbon dioxide + Water + Phenylpyruvate in the cytoplasm. Prephenate dehydratase (EC 4.2.1.51), encoded by 1082505.
- Phenylpyruvate => Carbon dioxide + Phenylacetaldehyde in the cytoplasm. Phenylpyruvate decarboxylase (EC 4.1.1.43), encoded by 52135.
- Oxygen + Phenylpyruvate => 2-Hydroxyphenylacetic acid + Carbon dioxide in the cytoplasm. 4-hydroxyphenylpyruvate dioxygenase (EC 1.13.11.27), encoded by 1088723.
- NADPH + Oxygen + Phenylpyruvate => Carbon dioxide + Water + NADP+ + Phenylacetate in the cytoplasm. Phenylpyruvate oxidase, no gene assigned.
- NADP+ + Prephenate => 3-(4-Hydroxyphenyl)pyruvate + Carbon dioxide + NADPH in the cytoplasm. Prephenate dehydrogenase (NADP+) (EC 1.3.1.13), encoded by 1039502.
- 3-(4-Hydroxyphenyl)pyruvate + Oxygen => Carbon dioxide + Homogentisate in the cytoplasm. 4-hydroxyphenylpyruvate dioxygenase (EC 1.13.11.27), encoded by 1123323 or 1163802.
- 3-Dehydroshikimate + NADPH => NADP+ + Shikimate in the cytoplasm. dehydroshikimate dehydrogenase (EC 1.1.1.25), encoded by 1157078.
- NAD+ + Quinate <=> 3-Dehydroquinate + NADH in the cytoplasm. Quinate 5-dehydrogenase (EC 1.1.1.24), encoded by 1139065 or 1173944.
- D-Erythrose 4-phosphate + Water => D-Erythrose + Orthophosphate in the cytoplasm. Erythrose-4-phosphate phosphatase (EC 3.1.3.58), no gene assigned.
- D-Erythrose + NADPH <=> Erythritol + NADP+ in the cytoplasm. Glycerol dehydrogenase (EC 1.1.1.72), encoded by 1000708 or 1179575.
- Erythritol + NAD+ <=> L-Erythrulose + NADH in the cytoplasm. Erythrose dehydrogenase, no gene assigned.
- ATP + L-Erythrulose => ADP + Erythrulose 1-phosphate in the cytoplasm. Erythrulose kinase, encoded by 1138182.
- Erythrulose 1-phosphate => Formaldehyde + D-Glyceraldehyde 3-phosphate in the cytoplasm. Ketotetrose-phosphate aldolase (EC 4.1.2.2), no gene assigned.
- D-Erythrose 4-phosphate + Water + NAD+ => NADH + 4-phospho-D-erythronic acid in the cytoplasm. Glyceraldehyde 3-phosphate dehydrogenase side activity, encoded by 1162909.
- Water + 4-phospho-D-erythronic acid => Orthophosphate + D-erythronic acid in the cytoplasm. 4-P-Erythronate phosphatase, encoded by 1126169.
- (S)-Malate + NADP+ => Carbon dioxide + NADPH + Pyruvate in the cytoplasm. Malate dehydrogenase (NADP-specific) (malic enzyme) (EC 1.1.1.40), encoded by 1110410.
- Oxalate (extracellular) => Carbon dioxide (extracellular) + Formate (extracellular) in the extracellular. Oxalate decarboxylase (EC 4.1.1.2), encoded by 1115775.
- GTP + Water => 2-Amino-4-hydroxy-6-(erythro-1,2,3-trihydroxypropyl)-dihydropteridine triphosphate + Formate in the cytoplasm. GTP cyclohydrolase I (EC 3.5.4.16), encoded by 52241.
- 2-Amino-4-hydroxy-6-(erythro-1,2,3-trihydroxypropyl)-dihydropteridine triphosphate + 3 Water => 2-Amino-4-hydroxy-6-(D-erythro-1,2,3-trihydroxypropyl)-7,8-dihydropteridine + 3 Orthophosphate in the cytoplasm. Glycerophosphatase, alkaline phosphatase; nucleoside triphosphatase (EC 3.1.3.1), encoded by 1169940.
- 2-Amino-4-hydroxy-6-(D-erythro-1,2,3-trihydroxypropyl)-7,8-dihydropteridine => 2-Amino-4-hydroxy-6-hydroxymethyl-7,8-dihydropteridine + Glycolaldehyde in the cytoplasm. Dihydroneopterin aldolase (EC 4.1.2.25), encoded by 1143651.
- 2-Amino-4-hydroxy-6-hydroxymethyl-7,8-dihydropteridine + ATP => 2-Amino-7,8-dihydro-4-hydroxy-6-(diphosphooxymethyl)pteridine + AMP in the cytoplasm. 6-Hydroxymethyl-7,8 dihydropterin pyrophosphokinase (EC 2.7.6.3), encoded by 1109378.
- Glycolaldehyde + Water + NAD+ <=> Glycolate + NADH in the cytoplasm. Glycolaldehyde dehydrogenase (EC 1.2.1.21), no gene assigned.
- Glycolate + Oxygen => Glyoxylate + Hydrogen peroxide in the cytoplasm. Glycolate oxidase (EC 1.1.3.15), encoded by 1138270 or 1145993.
- ATP (mitochondrial) + Formate (mitochondrial) + Tetrahydrofolate (mitochondrial) => ADP (mitochondrial) + 10-Formyltetrahydrofolate (mitochondrial) + Orthophosphate (mitochondrial) in the mitochondria. Formate-dihydrofolate ligase (10-Formyltetrahydrofolate synthetase, FTHFS) (Trifunctional) (EC 6.3.4.3), encoded by 1089195.
- 10-Formyltetrahydrofolate (mitochondrial) <=> Water (mitochondrial) + 5,10-Methenyltetrahydrofolate (mitochondrial) in the mitochondria. Methenyltetrahydrofolate cyclohydrolase (Trifunctional) (EC 3.5.4.9), encoded by 1089195.
- ATP (mitochondrial) + Carbon dioxide + Water (mitochondrial) + Pyruvate (mitochondrial) => ADP (mitochondrial) + Oxaloacetate (mitochondrial) + Orthophosphate (mitochondrial) in the mitochondria. Pyruvate carboxylase (EC 6.4.1.1), encoded by 1141707.
- Acetyl coenzyme A + Water (mitochondrial) + Oxaloacetate (mitochondrial) => Citrate (mitochondrial) + Coenzyme A in the mitochondria. Citrate synthase (EC 2.3.3.1), encoded by 1126517.
- Citrate (mitochondrial) <=> cis-Aconitate (mitochondrial) + Water (mitochondrial) in the mitochondria. Aconitate hydratase (EC 4.2.1.3), encoded by 1121016.
- cis-Aconitate (mitochondrial) + Water (mitochondrial) <=> Isocitrate (mitochondrial) in the mitochondria. Aconitate hydratase (EC 4.2.1.3), encoded by 1121016.
- Isocitrate (mitochondrial) + NADP+ (mitochondrial) => 2-Oxoglutarate (mitochondrial) + Carbon dioxide + NADPH (mitochondrial) in the mitochondria. Isocitrate dehydrogenase (NADP+) (EC 1.1.1.42), encoded by 1112994.
- 2-Oxoglutarate (mitochondrial) + (thiamine diphosphate)-alpha-ketoglutarate dehydrogenase + Proton => Decarboxylated 2-Oxoglutarate bound to alpha-ketoglutarate dehydrogenase + Carbon dioxide in the mitochondria. alpha-ketoglutarate dehydrogenase (EC 1.2.4.2), encoded by 1130313.
- Decarboxylated 2-Oxoglutarate bound to alpha-ketoglutarate dehydrogenase + (LipS2)-dihydrolipoyl transsuccinylase => 2-Oxoglutarate bound to dihydrolipoyl transsuccinylase + (thiamine diphosphate)-alpha-ketoglutarate dehydrogenase in the mitochondria. Dihydrolipoamide S-succinyl transferase (EC 2.3.1.61), encoded by 1095023.
- 2-Oxoglutarate (mitochondrial) + 4-Aminobutanoate (mitochondrial) => L-Glutamate (mitochondrial) + Succinate-semialdehyde (mitochondrial) in the mitochondria. 4-Aminobutyrate transaminase (EC 2.6.1.19), encoded by 1183479.
- L-Glutamate (mitochondrial) => Carbon dioxide + 4-Aminobutanoate (mitochondrial) in the mitochondria. Glutamate decarboxylase (EC 4.1.1.15), encoded by 1167617.
- L-Glutamate (mitochondrial) + Pyruvate (mitochondrial) <=> 2-Oxoglutarate (mitochondrial) + L-Alanine (mitochondrial) in the mitochondria. Alanine transaminase (EC 2.6.1.2), encoded by 1118916.
- L-Glutamate (mitochondrial) + Oxaloacetate (mitochondrial) <=> 2-Oxoglutarate (mitochondrial) + L-Aspartate (mitochondrial) in the mitochondria. Aspartate transaminase (EC 2.6.1.1), encoded by 209924.
- L-Glutamate (mitochondrial) + N-Acetyl-L-glutamate 5-semialdehyde (mitochondrial) <=> 2-Oxoglutarate (mitochondrial) + N2-Acetyl-L-ornithine (mitochondrial) in the mitochondria. Acetylornithine aminotransferase (EC 2.6.1.11), encoded by 1104734.
- L-Glutamate (mitochondrial) + 2-Oxoisovalerate (mitochondrial) <=> 2-Oxoglutarate (mitochondrial) + L-Valine (mitochondrial) in the mitochondria. Branched chain amino acid aminotransferase (EC 2.6.1.42), encoded by 1208391 or 1188998 or 1143050 or 1164227.
- L-Glutamate (mitochondrial) + 4-Methyl-2-oxopentanoate <=> 2-Oxoglutarate (mitochondrial) + L-Leucine (mitochondrial) in the mitochondria. Branched chain amino acid aminotransferase (EC 2.6.1.42), encoded by 1208391 or 1188998 or 1143050 or 1164227.
- L-Glutamate (mitochondrial) + (S)-3-Methyl-2-oxopentanoate; 3-Methyl-2-oxovaleric acid <=> 2-Oxoglutarate (mitochondrial) + L-Isoleucine (mitochondrial) in the mitochondria. Branched chain amino acid aminotransferase (EC 2.6.1.42), encoded by 1208391 or 1188998 or 1143050 or 1164227.
- 2-Oxoglutarate (mitochondrial) + NADH (mitochondrial) => NAD+ (mitochondrial) + (S)-2-hydroxyglutaric acid in the mitochondria. Malate dehydrogenase side reaction, no gene assigned.
- Isocitrate (mitochondrial) + NAD+ (mitochondrial) => 2-Oxoglutarate (mitochondrial) + Carbon dioxide + NADH (mitochondrial) in the mitochondria. Isocitrate dehydrogenase (NAD+) (EC 1.1.1.41), encoded by 1121191 and 1143998.
- (S)-Malate (mitochondrial) + NAD+ (mitochondrial) <=> NADH (mitochondrial) + Oxaloacetate (mitochondrial) in the mitochondria. Malate dehydrogenase (EC 1.1.1.37), encoded by 1144422.
- S-Acetyldihydrolipoamide (mitochondrial) + Coenzyme A + NAD+ (mitochondrial) <=> Acetyl coenzyme A + Lipoamide (mitochondrial) + NADH (mitochondrial) in the mitochondria. Dihydrolipoamide S-acetyltransferase and lipoamide dehydrogenase (EC 2.3.1.12), encoded by 1160431 and 1109981 and 1119411.